Pantothenate and CoA biosynthesis - Saccharothrix camelliae
KEGG pathway scah00770
Organism: Saccharothrix camelliae (Prokaryotes > Bacteria > Actinomycetota > Saccharothrix)
Derived from the reference map by orthology, which does not show that the pathway is active here.
Only part of this genome's gene assignments is listed here.
Class: Metabolism > Metabolism of cofactors and vitamins

Reactions
Pyruvate => (S)-2-Acetolactate. (S)-2-Acetolactate + CO2 <=> 2 Pyruvate (R00226, EC 2.2.1.6). Catalysed by acetolactate synthase I/III small subunit: ilvN (AB0F89_13970).
